One subsystem of Hypericibacter-adhaerens (paromita98/RECONSTRUCTION-OF-GENOME-SCALE-METABOLIC-MODEL), a genome-scale metabolic model of Hypericibacter adhaerens: 12 reactions and 2 genes.

reaction | equation | compartment | EC | gene rule | PMID
rxn03391 | S-Adenosyl-L-methionine + 2-Hexaprenyl-6-methoxy-1,4-benzoquinone -> H+ + S-Adenosyl-homocysteine + 2-Hexaprenyl-3-methyl-6-methoxy-1,4-benzoquinone | cytosol | 2.1.1.201 | NZ_CP042582_1_5861525_5860770 | -
S-adenosyl-L-methionine:3-(all-trans-octaprenyl)benzene-1,2-diol 2-O-methyltransferase | S-Adenosyl-L-methionine + 2-Octaprenyl-6-hydroxyphenol <-> H+ + S-Adenosyl-homocysteine + 2-Octaprenyl-6-methoxyphenol | cytosol | 2.1.1.222 | NZ_CP042582_1_4710571_4711293 | -
S-adenosyl-L-methionine:2-nonaprenyl-3-methyl-5-hydroxy-6-methoxy-1,4-benzoquinone 3-O-methyltransferase | S-Adenosyl-L-methionine + 3-Demethylubiquinone-9 <-> S-Adenosyl-homocysteine + Ubiquinone-9 | cytosol | 2.1.1.64 | NZ_CP042582_1_4710571_4711293 | -
5-demethylubiquinone-8 methyltransferase | S-Adenosyl-L-methionine + 2-Octaprenyl-3-methyl-5-hydroxy-6-methoxy-1,4-benzoquinol <-> H+ + S-Adenosyl-homocysteine + Ubiquinol-8 | cytosol | 2.1.1.64 | NZ_CP042582_1_4710571_4711293 | -
3-demethylubiquinone-9 3-o-methyltransferase | S-Adenosyl-L-methionine + 2-Octaprenyl-3-methyl-5-hydroxy-6-methoxy-1,4-benzoquinone <-> H+ + S-Adenosyl-homocysteine + Ubiquinone-8 | cytosol | 2.1.1.64 | NZ_CP042582_1_4710571_4711293 | -
S-adenosyl-L-methionine:3-polyprenylcatechol 1-O-methyltransferase | S-Adenosyl-L-methionine + 3-Polyprenylcatechol <-> H+ + S-Adenosyl-homocysteine + 2-Polyprenyl-6-methoxyphenol | cytosol | 2.1.1.222 | NZ_CP042582_1_4710571_4711293 | -
R08781 | S-Adenosyl-L-methionine + 2-Polyprenyl-3-methyl-5-hydroxy-6-methoxy-1,4-benzoquinone <-> H+ + S-Adenosyl-homocysteine + Q | cytosol | 2.1.1.64 | NZ_CP042582_1_4710571_4711293 | -
rxn03397_c0 | S-Adenosyl-L-methionine + 2-Octaprenyl-6-methoxy-1,4-benzoquinone -> H+ + S-Adenosyl-homocysteine + 2-Octaprenyl-3-methyl-6-methoxy-1,4-benzoquinone | cytosol | 2.1.1.201 | NZ_CP042582_1_5861525_5860770 | -
rxn03894 | 4-Hydroxybenzoate + all-trans-Hexaprenyl diphosphate -> PPi + H+ + 3-Hexaprenyl-4-hydroxybenzoate | cytosol | 2.5.1.39 | - | -
solanesyl-diphosphate:4-hydroxybenzoate nonaprenyltransferase | 4-Hydroxybenzoate + Solanesyl diphosphate -> PPi + H+ + Nonaprenyl-4-hydroxybenzoate | cytosol | 2.5.1.39 | - | -
2-Octaprenyl-6-methoxy-benzoquinol methylase | S-Adenosyl-L-methionine + 2-Octaprenyl-6-methoxy-1,4-benzoquinol -> H+ + S-Adenosyl-homocysteine + 2-Octaprenyl3-methyl-6-methoxy- 1,4-benzoquinol | cytosol | 2.1.1.201 | NZ_CP042582_1_5861525_5860770 | -
R08774 | S-Adenosyl-L-methionine + 2-Polyprenyl-6-methoxy-1,4-benzoquinone -> H+ + S-Adenosyl-homocysteine + 2-Polyprenyl-3-methyl-6-methoxy-1,4-benzoquinone | cytosol | 2.1.1.201 | NZ_CP042582_1_5861525_5860770 | -

Subsystem: ubiquinol-7 biosynthesis (prokaryotic)